1-deoxy-D-xylulose 5-phosphate biosynthesis in Comamonas suwonensis

Class: Metabolic intermediate biosynthesis. Proteins placed by automatic annotation (unreviewed entries).

Sub-pathway: 1-deoxy-D-xylulose 5-phosphate from D-glyceraldehyde 3-phosphate and pyruvate
Step 1 of 1: 1-deoxy-D-xylulose-5-phosphate synthase (EC 2.2.1.7). Genes: dxs (HF327_016295, A0A843B3Q6)
  D-glyceraldehyde 3-phosphate + pyruvate + H(+) = 1-deoxy-D-xylulose 5-phosphate + CO2 [RHEA:12605]
